# Nucleotide metabolism > deoxynucleotides > biosynthesis > ribonucleoside-diphosphate reductase heterodimer > small subunit

Organism: Daucus carota
Source: MapMan bin assignment (PLAZA 5.0)

Genes assigned to this bin (3):
- DCAR_003481
- DCAR_011319
- DCAR_027145

Identifier: 6.3.1.1.2
Parent bin: Nucleotide metabolism > deoxynucleotides > biosynthesis > ribonucleoside-diphosphate reductase heterodimer
